Cytoskeleton organisation > microfilament network > actin polymerisation > Arp2/3 actin polymerization initiation complex > component ArpC1
Brassica napus, MapMan bin assignment (PLAZA 5.0)

Identifier: 20.2.2.1.3
Parent bin: Cytoskeleton organisation > microfilament network > actin polymerisation > Arp2/3 actin polymerization initiation complex

Genes assigned to this bin (6):
C03p20380, A05p14760, A04p23600, A03p17270, C04p60050, C04p19760
